Glycerophospholipid metabolism in Klebsiella michiganensis 10 5250 (part 2 of 2)
Subsystem of AGORA2 Klebsiella michiganensis 10 5250, a genome-scale metabolic model of Klebsiella michiganensis 10 5250, version 2.01. It holds 190 reactions and 32 genes.
Reactions are grouped by the subsystem they have in other AGORA2 strains.

97. anteisopentadecanoyl-phosphatidylserine decarboxylase (PSDAI15), EC 4.1.1.65
   H+ + Phosphatidylserine (12-methyl-tetradecanoyl, anteiso-C15) => CO2 + Phosphatidylethanolamine (12-methyl-tetradecanoyl, anteiso-C15)  (cytoplasm)
   Genes: Klebsiella_michiganensis_10_5250__.RAST.CDS.3862

98. anteisoheptadecanoyl-glycerol-3-phosphate O-acyltransferase (G3PATAI17), EC 2.3.1.15
   fa12coa,Anteiso-C17:0 CoA Anteisoheptadecanoyl-CoA + Glycerol 3-phosphate => 1-anteisoheptadecanoyl-sn-glycerol 3-phosphate (14-methyl-hexadecanoyl, anteiso-C17) + CoA  (cytoplasm)
   Genes: Klebsiella_michiganensis_10_5250__.RAST.CDS.3747 or (Klebsiella_michiganensis_10_5250__.RAST.CDS.5554 and Klebsiella_michiganensis_10_5250__.RAST.CDS.2671)

99. anteisoheptadecanoyl-1-acylglycerol-3-phosphate O-acyltransferase (ACOAAGPATAI17), EC 2.3.1.51
   1-anteisoheptadecanoyl-sn-glycerol 3-phosphate (14-methyl-hexadecanoyl, anteiso-C17) + fa12coa,Anteiso-C17:0 CoA Anteisoheptadecanoyl-CoA => CoA + 1,2-dianteisoheptadecanoyl-sn-glycerol 3-phosphate (14-methyl-hexadecanoyl, anteiso-C17)  (cytoplasm)
   Genes: Klebsiella_michiganensis_10_5250__.RAST.CDS.2642

100. anteisoheptadecanoyl-phosphatidate cytidylyltransferase (DASYNAI17), EC 2.7.7.41
   CTP + H+ + 1,2-dianteisoheptadecanoyl-sn-glycerol 3-phosphate (14-methyl-hexadecanoyl, anteiso-C17) => CDP-1,2-dianteisoheptadecanoylglycerol (14-methyl-hexadecanoyl, anteiso-C17) + Diphosphate  (cytoplasm)
   Genes: Klebsiella_michiganensis_10_5250__.RAST.CDS.4402

101. anteisoheptadecanoyl-CDPdiacylglycerolsn-glycerol-3-phosphate 3-phosphatidyltransferase (PGSAAI17), EC 2.7.8.5
   CDP-1,2-dianteisoheptadecanoylglycerol (14-methyl-hexadecanoyl, anteiso-C17) + Glycerol 3-phosphate => CMP + H+ + Phosphatidylglycerophosphate (14-methyl-hexadecanoyl, anteiso-C17)  (cytoplasm)
   Genes: Klebsiella_michiganensis_10_5250__.RAST.CDS.1337

102. anteisoheptadecanoyl-Phosphatidylglycerophosphate phosphohydrolase (PGPPAI17), EC 3.1.3.27
   H2O + Phosphatidylglycerophosphate (14-methyl-hexadecanoyl, anteiso-C17) => Phosphatidylglycerol (14-methyl-hexadecanoyl, anteiso-C17) + phosphate  (cytoplasm)
   Genes: Klebsiella_michiganensis_10_5250__.RAST.CDS.4654 or Klebsiella_michiganensis_10_5250__.RAST.CDS.943

103. anteisoheptadecanoyl-CDPdiacylglycerol-serine O-phosphatidyltransferase (PSSAAI17), EC 2.7.8.8
   CDP-1,2-dianteisoheptadecanoylglycerol (14-methyl-hexadecanoyl, anteiso-C17) + L-serine => CMP + H+ + Phosphatidylserine (14-methyl-hexadecanoyl, anteiso-C17)  (cytoplasm)
   Genes: Klebsiella_michiganensis_10_5250__.RAST.CDS.2065

104. anteisoheptadecanoyl-phosphatidylserine decarboxylase (PSDAI17), EC 4.1.1.65
   H+ + Phosphatidylserine (14-methyl-hexadecanoyl, anteiso-C17) => CO2 + Phosphatidylethanolamine (14-methyl-hexadecanoyl, anteiso-C17)  (cytoplasm)
   Genes: Klebsiella_michiganensis_10_5250__.RAST.CDS.3862

105. isotetradecanoyl-glycerol-3-phosphate O-acyltransferase (G3PATI14), EC 2.3.1.15
   Glycerol 3-phosphate + H+ + fa1coa,Iso-C14:0 CoA Isotetradecanoyl-CoA => 1-isotetradecanoyl-sn-glycerol 3-phosphate (12-methyl-tridecanoyl, iso-C14) + CoA  (cytoplasm)
   Genes: Klebsiella_michiganensis_10_5250__.RAST.CDS.3747 or (Klebsiella_michiganensis_10_5250__.RAST.CDS.5554 and Klebsiella_michiganensis_10_5250__.RAST.CDS.2671)

106. isotetradecanoyl-1-acylglycerol-3-phosphate O-acyltransferase (ACOAAGPATI14), EC 2.3.1.51
   1-isotetradecanoyl-sn-glycerol 3-phosphate (12-methyl-tridecanoyl, iso-C14) + fa1coa,Iso-C14:0 CoA Isotetradecanoyl-CoA => CoA + H+ + 1,2-diisotetradecanoyl-sn-glycerol 3-phosphate (12-methyl-tridecanoyl, iso-C14)  (cytoplasm)
   Genes: Klebsiella_michiganensis_10_5250__.RAST.CDS.2642

107. isotetradecanoyl-phosphatidate cytidylyltransferase (DASYNI14), EC 2.7.7.41
   CTP + H+ + 1,2-diisotetradecanoyl-sn-glycerol 3-phosphate (12-methyl-tridecanoyl, iso-C14) => CDP-1,2-diisotetradecanoylglycerol (12-methyl-tridecanoyl, iso-C14) + Diphosphate  (cytoplasm)
   Genes: Klebsiella_michiganensis_10_5250__.RAST.CDS.4402

108. isotetradecanoyl-CDPdiacylglycerolsn-glycerol-3-phosphate 3-phosphatidyltransferase (PGSAI14), EC 2.7.8.5
   CDP-1,2-diisotetradecanoylglycerol (12-methyl-tridecanoyl, iso-C14) + Glycerol 3-phosphate => CMP + H+ + Phosphatidylglycerophosphate (12-methyltridecanoyl, iso-C14)  (cytoplasm)
   Genes: Klebsiella_michiganensis_10_5250__.RAST.CDS.1337

109. isotetradecanoyl-Phosphatidylglycerophosphate phosphohydrolase (PGPPI14), EC 3.1.3.27
   H2O + Phosphatidylglycerophosphate (12-methyltridecanoyl, iso-C14) => Phosphatidylglycerol (12-methyltridecanoyl, iso-C14) + phosphate  (cytoplasm)
   Genes: Klebsiella_michiganensis_10_5250__.RAST.CDS.4654 or Klebsiella_michiganensis_10_5250__.RAST.CDS.943

110. isotetradecanoyl-CDPdiacylglycerol-serine O-phosphatidyltransferase (PSSAI14), EC 2.7.8.8
   CDP-1,2-diisotetradecanoylglycerol (12-methyl-tridecanoyl, iso-C14) + L-serine => CMP + H+ + Phosphatidylserine (12-methyl-tridecanoyl, iso-C14)  (cytoplasm)
   Genes: Klebsiella_michiganensis_10_5250__.RAST.CDS.2065

111. isotetradecanoyl-phosphatidylserine decarboxylase (PSDI14), EC 4.1.1.65
   H+ + Phosphatidylserine (12-methyl-tridecanoyl, iso-C14) => CO2 + Phosphatidylethanolamine (12-methyl-tridecanoyl, iso-C14)  (cytoplasm)
   Genes: Klebsiella_michiganensis_10_5250__.RAST.CDS.3862

112. isopentadecanoyl-glycerol-3-phosphate O-acyltransferase (G3PATI15), EC 2.3.1.15
   Glycerol 3-phosphate + H+ + fa3coa,Iso-C15:0 CoA Isopentadecanoyl-CoA => 1-isopentadecanoyl-sn-glycerol 3-phosphate (13-methyl-tetradecanoyl, iso-C15) + CoA  (cytoplasm)
   Genes: Klebsiella_michiganensis_10_5250__.RAST.CDS.3747 or (Klebsiella_michiganensis_10_5250__.RAST.CDS.5554 and Klebsiella_michiganensis_10_5250__.RAST.CDS.2671)

113. isopentadecanoyl-1-acylglycerol-3-phosphate O-acyltransferase (ACOAAGPATI15), EC 2.3.1.51
   1-isopentadecanoyl-sn-glycerol 3-phosphate (13-methyl-tetradecanoyl, iso-C15) + fa3coa,Iso-C15:0 CoA Isopentadecanoyl-CoA => CoA + H+ + 1,2-diisopentadecanoyl-sn-glycerol 3-phosphate (13-methyl-tetradecanoyl, iso-C15)  (cytoplasm)
   Genes: Klebsiella_michiganensis_10_5250__.RAST.CDS.2642

114. isopentadecanoyl-phosphatidate cytidylyltransferase (DASYNI15), EC 2.7.7.41
   CTP + H+ + 1,2-diisopentadecanoyl-sn-glycerol 3-phosphate (13-methyl-tetradecanoyl, iso-C15) => CDP-1,2-diisopentadecanoylglycerol (13-methyl-tetradecanoyl, iso-C15) + Diphosphate  (cytoplasm)
   Genes: Klebsiella_michiganensis_10_5250__.RAST.CDS.4402

115. isopentadecanoyl-CDPdiacylglycerolsn-glycerol-3-phosphate 3-phosphatidyltransferase (PGSAI15), EC 2.7.8.5
   CDP-1,2-diisopentadecanoylglycerol (13-methyl-tetradecanoyl, iso-C15) + Glycerol 3-phosphate => CMP + H+ + Phosphatidylglycerophosphate (13-methyltetradecanoyl, iso-C15)  (cytoplasm)
   Genes: Klebsiella_michiganensis_10_5250__.RAST.CDS.1337

116. isopentadecanoyl-Phosphatidylglycerophosphate phosphohydrolase (PGPPI15), EC 3.1.3.27
   H2O + Phosphatidylglycerophosphate (13-methyltetradecanoyl, iso-C15) => Phosphatidylglycerol (13-methyltetradecanoyl, iso-C15) + phosphate  (cytoplasm)
   Genes: Klebsiella_michiganensis_10_5250__.RAST.CDS.4654 or Klebsiella_michiganensis_10_5250__.RAST.CDS.943

117. isopentadecanoyl-CDPdiacylglycerol-serine O-phosphatidyltransferase (PSSAI15), EC 2.7.8.8
   CDP-1,2-diisopentadecanoylglycerol (13-methyl-tetradecanoyl, iso-C15) + L-serine => CMP + H+ + Phosphatidylserine (13-methyl-tetradecanoyl, iso-C15)  (cytoplasm)
   Genes: Klebsiella_michiganensis_10_5250__.RAST.CDS.2065

118. isopentadecanoyl-phosphatidylserine decarboxylase (PSDI15), EC 4.1.1.65
   H+ + Phosphatidylserine (13-methyl-tetradecanoyl, iso-C15) => CO2 + Phosphatidylethanolamine (13-methyl-tetradecanoyl, iso-C15)  (cytoplasm)
   Genes: Klebsiella_michiganensis_10_5250__.RAST.CDS.3862

119. isohexadecanoyl-glycerol-3-phosphate O-acyltransferase (G3PATI16), EC 2.3.1.15
   Glycerol 3-phosphate + H+ + fa6coa,Iso-C16:0 CoA Isohexadecanoyl-CoA => 1-isohexadecanoyl-sn-glycerol 3-phosphate (14-methyl-pentadecanoyl, iso-C16) + CoA  (cytoplasm)
   Genes: Klebsiella_michiganensis_10_5250__.RAST.CDS.3747 or (Klebsiella_michiganensis_10_5250__.RAST.CDS.5554 and Klebsiella_michiganensis_10_5250__.RAST.CDS.2671)

120. isohexadecanoyl-1-acylglycerol-3-phosphate O-acyltransferase (ACOAAGPATI16), EC 2.3.1.51
   1-isohexadecanoyl-sn-glycerol 3-phosphate (14-methyl-pentadecanoyl, iso-C16) + fa6coa,Iso-C16:0 CoA Isohexadecanoyl-CoA => CoA + H+ + 1,2-diisohexadecanoyl-sn-glycerol 3-phosphate (14-methyl-pentadecanoyl, iso-C16)  (cytoplasm)
   Genes: Klebsiella_michiganensis_10_5250__.RAST.CDS.2642

121. isohexadecanoyl-phosphatidate cytidylyltransferase (DASYNI16), EC 2.7.7.41
   CTP + H+ + 1,2-diisohexadecanoyl-sn-glycerol 3-phosphate (14-methyl-pentadecanoyl, iso-C16) => CDP-1,2-diisohexadecanoylglycerol (14-methyl-pentadecanoyl, iso-C16) + Diphosphate  (cytoplasm)
   Genes: Klebsiella_michiganensis_10_5250__.RAST.CDS.4402

122. isohexadecanoyl-CDPdiacylglycerolsn-glycerol-3-phosphate 3-phosphatidyltransferase (PGSAI16), EC 2.7.8.5
   CDP-1,2-diisohexadecanoylglycerol (14-methyl-pentadecanoyl, iso-C16) + Glycerol 3-phosphate => CMP + H+ + Phosphatidylglycerophosphate (14-methylpentadecanoyl, iso-C16)  (cytoplasm)
   Genes: Klebsiella_michiganensis_10_5250__.RAST.CDS.1337

123. isohexadecanoyl-Phosphatidylglycerophosphate phosphohydrolase (PGPPI16), EC 3.1.3.27
   H2O + Phosphatidylglycerophosphate (14-methylpentadecanoyl, iso-C16) => Phosphatidylglycerol (14-methylpentadecanoyl, iso-C16) + phosphate  (cytoplasm)
   Genes: Klebsiella_michiganensis_10_5250__.RAST.CDS.4654 or Klebsiella_michiganensis_10_5250__.RAST.CDS.943

124. isohexadecanoyl-CDPdiacylglycerol-serine O-phosphatidyltransferase (PSSAI16), EC 2.7.8.8
   CDP-1,2-diisohexadecanoylglycerol (14-methyl-pentadecanoyl, iso-C16) + L-serine => CMP + H+ + Phosphatidylserine (14-methyl-pentadecanoyl, iso-C16)  (cytoplasm)
   Genes: Klebsiella_michiganensis_10_5250__.RAST.CDS.2065

125. isohexadecanoyl-phosphatidylserine decarboxylase (PSDI16), EC 4.1.1.65
   H+ + Phosphatidylserine (14-methyl-pentadecanoyl, iso-C16) => CO2 + Phosphatidylethanolamine (14-methyl-pentadecanoyl, iso-C16)  (cytoplasm)
   Genes: Klebsiella_michiganensis_10_5250__.RAST.CDS.3862

126. isoheptadecanoyl-glycerol-3-phosphate O-acyltransferase (G3PATI17), EC 2.3.1.15
   Glycerol 3-phosphate + fa11coa, Iso-C17:0 CoA Isoheptadecanoyl-CoA => 1-isoheptadecanoyl-sn-glycerol 3-phosphate (15-methyl-hexadecanoyl, iso-C17) + CoA  (cytoplasm)
   Genes: Klebsiella_michiganensis_10_5250__.RAST.CDS.3747 or (Klebsiella_michiganensis_10_5250__.RAST.CDS.2671 and Klebsiella_michiganensis_10_5250__.RAST.CDS.5554)

127. isoheptadecanoyl-1-acylglycerol-3-phosphate O-acyltransferase (ACOAAGPATI17), EC 2.3.1.51
   1-isoheptadecanoyl-sn-glycerol 3-phosphate (15-methyl-hexadecanoyl, iso-C17) + fa11coa, Iso-C17:0 CoA Isoheptadecanoyl-CoA => CoA + 1,2-diisoheptadecanoyl-sn-glycerol 3-phosphate (15-methyl-hexadecanoyl, iso-C17)  (cytoplasm)
   Genes: Klebsiella_michiganensis_10_5250__.RAST.CDS.2642

128. isoheptadecanoyl-phosphatidate cytidylyltransferase (DASYNI17), EC 2.7.7.41
   CTP + H+ + 1,2-diisoheptadecanoyl-sn-glycerol 3-phosphate (15-methyl-hexadecanoyl, iso-C17) => CDP-1,2-diisoheptadecanoylglycerol (15-methyl-hexadecanoyl, iso-C17) + Diphosphate  (cytoplasm)
   Genes: Klebsiella_michiganensis_10_5250__.RAST.CDS.4402

129. isoheptadecanoyl-CDPdiacylglycerolsn-glycerol-3-phosphate 3-phosphatidyltransferase (PGSAI17), EC 2.7.8.5
   CDP-1,2-diisoheptadecanoylglycerol (15-methyl-hexadecanoyl, iso-C17) + Glycerol 3-phosphate => CMP + H+ + Phosphatidylglycerophosphate (15-methyl-hexadecanoyl, iso-C17)  (cytoplasm)
   Genes: Klebsiella_michiganensis_10_5250__.RAST.CDS.1337

130. isoheptadecanoyl-Phosphatidylglycerophosphate phosphohydrolase (PGPPI17), EC 3.1.3.27
   H2O + Phosphatidylglycerophosphate (15-methyl-hexadecanoyl, iso-C17) => Phosphatidylglycerol (15-methyl-hexadecanoyl, iso-C17) + phosphate  (cytoplasm)
   Genes: Klebsiella_michiganensis_10_5250__.RAST.CDS.4654 or Klebsiella_michiganensis_10_5250__.RAST.CDS.943

131. isoheptadecanoyl-CDPdiacylglycerol-serine O-phosphatidyltransferase (PSSAI17), EC 2.7.8.8
   CDP-1,2-diisoheptadecanoylglycerol (15-methyl-hexadecanoyl, iso-C17) + L-serine => CMP + H+ + Phosphatidylserine (15-methyl-hexadecanoyl, iso-C17)  (cytoplasm)
   Genes: Klebsiella_michiganensis_10_5250__.RAST.CDS.2065

132. isoheptadecanoyl-phosphatidylserine decarboxylase (PSDI17), EC 4.1.1.65
   H+ + Phosphatidylserine (15-methyl-hexadecanoyl, iso-C17) => CO2 + Phosphatidylethanolamine (15-methyl-hexadecanoyl, iso-C17)  (cytoplasm)
   Genes: Klebsiella_michiganensis_10_5250__.RAST.CDS.3862

133. glycerol-3-phosphate dehydrogenase (NADP) (G3PD2), EC 1.1.1.94
   Glycerol 3-phosphate + NADP+ => Dihydroxyacetone phosphate + H+ + NADPH  (cytoplasm)
   Genes: Klebsiella_michiganensis_10_5250__.RAST.CDS.3225

134. glycerol-3-phosphate dehydrogenase (ubiquinone-8) (G3PD5), EC 1.1.99.5
   Glycerol 3-phosphate + Ubiquinone-8 => Dihydroxyacetone phosphate + Ubiquinol-8  (cytoplasm)
   Genes: Klebsiella_michiganensis_10_5250__.RAST.CDS.3014 or (Klebsiella_michiganensis_10_5250__.RAST.CDS.1769 and Klebsiella_michiganensis_10_5250__.RAST.CDS.1768)

135. glycerol-3-phosphate dehydrogenase (menaquinone-8) (G3PD6), EC 1.1.99.5
   Glycerol 3-phosphate + Menaquinone 8 => Dihydroxyacetone phosphate + Menaquinol 8  (cytoplasm)
   Genes: Klebsiella_michiganensis_10_5250__.RAST.CDS.3014 or (Klebsiella_michiganensis_10_5250__.RAST.CDS.1768 and Klebsiella_michiganensis_10_5250__.RAST.CDS.1769)

136. glycerol-3-phosphate dehydrogenase (demethylmenaquinone-8) (G3PD7), EC 1.1.99.5
   2-Demethylmenaquinone 8 + Glycerol 3-phosphate => 2-Demethylmenaquinol 8 + Dihydroxyacetone phosphate  (cytoplasm)
   Genes: Klebsiella_michiganensis_10_5250__.RAST.CDS.3014 or (Klebsiella_michiganensis_10_5250__.RAST.CDS.1768 and Klebsiella_michiganensis_10_5250__.RAST.CDS.1769)

137. glycerol 3 phosphate dehydrogenase FAD irreversible (G3PD8i)
   FAD + Glycerol 3-phosphate => Dihydroxyacetone phosphate + FADH2  (cytoplasm)
   Genes: Klebsiella_michiganensis_10_5250__.RAST.CDS.1769 or Klebsiella_michiganensis_10_5250__.RAST.CDS.3014 or Klebsiella_michiganensis_10_5250__.RAST.CDS.1768

138. Phosphatidylserine syntase (n-C14:0) (PSSA140), EC 2.7.8.8
   CDP-1,2-ditetradecanoylglycerol + L-serine => CMP + H+ + phosphatidylserine (ditetradecanoyl, n-C14:0)  (cytoplasm)
   Genes: Klebsiella_michiganensis_10_5250__.RAST.CDS.2065

139. Phosphatidylserine decarboxylase (n-C14:0) (PSD140), EC 4.1.1.65
   H+ + phosphatidylserine (ditetradecanoyl, n-C14:0) => CO2 + phosphatidylethanolamine (ditetradecanoyl, n-C14:0)  (cytoplasm)
   Genes: Klebsiella_michiganensis_10_5250__.RAST.CDS.3862

140. diacylglycerol kinase (n-C12:0) (DAGK120), EC 2.7.1.107
   1,2-Diacyl-sn-glycerol (didodecanoyl, n-C12:0) + ATP => ADP + H+ + 1,2-didodecanoyl-sn-glycerol 3-phosphate  (cytoplasm)
   Genes: Klebsiella_michiganensis_10_5250__.RAST.CDS.3748

141. diacylglycerol kinase (n-C14:0) (DAGK140), EC 2.7.1.107
   1,2-Diacyl-sn-glycerol (ditetradecanoyl, n-C14:0) + ATP => ADP + H+ + 1,2-ditetradecanoyl-sn-glycerol 3-phosphate  (cytoplasm)
   Genes: Klebsiella_michiganensis_10_5250__.RAST.CDS.3748

142. diacylglycerol kinase (n-C14:1) (DAGK141), EC 2.7.1.107
   1,2-Diacyl-sn-glycerol (ditetradec-7-enoyl, n-C14:1) + ATP => ADP + H+ + 1,2-ditetradec-7-enoyl-sn-glycerol 3-phosphate  (cytoplasm)
   Genes: Klebsiella_michiganensis_10_5250__.RAST.CDS.3748

143. diacylglycerol kinase (n-C16:0) (DAGK160), EC 2.7.1.107
   1,2-Diacyl-sn-glycerol (dihexadecanoyl, n-C16:0) + ATP => ADP + H+ + 1,2-dihexadecanoyl-sn-glycerol 3-phosphate  (cytoplasm)
   Genes: Klebsiella_michiganensis_10_5250__.RAST.CDS.3748

144. diacylglycerol kinase (n-C16:1) (DAGK161), EC 2.7.1.107
   1,2-Diacyl-sn-glycerol (dihexadec-9-enoyl, n-C16:1) + ATP => ADP + H+ + 1,2-dihexadec-9-enoyl-sn-glycerol 3-phosphate  (cytoplasm)
   Genes: Klebsiella_michiganensis_10_5250__.RAST.CDS.3748

145. diacylglycerol kinase (n-C18:0) (DAGK180), EC 2.7.1.107
   1,2-Diacyl-sn-glycerol (dioctadecanoyl, n-C18:0) + ATP => ADP + H+ + 1,2-dioctadecanoyl-sn-glycerol 3-phosphate  (cytoplasm)
   Genes: Klebsiella_michiganensis_10_5250__.RAST.CDS.3748

146. diacylglycerol kinase (n-C18:1) (DAGK181), EC 2.7.1.107
   1,2-Diacyl-sn-glycerol (dioctadec-11-enoyl, n-C18:1) + ATP => ADP + H+ + 1,2-dioctadec-11-enoyl-sn-glycerol 3-phosphate  (cytoplasm)
   Genes: Klebsiella_michiganensis_10_5250__.RAST.CDS.3748

147. Glycerophosphodiester Phosphodiesterase (Glycerophosphocholine) (GPDDA1), EC 3.1.4.2, 3.1.4.46
   sn-Glycero-3-phosphocholine + H2O => Choline + Glycerol 3-phosphate + H+  (cytoplasm)
   Genes: Klebsiella_michiganensis_10_5250__.RAST.CDS.4455 or Klebsiella_michiganensis_10_5250__.RAST.CDS.3032 or Klebsiella_michiganensis_10_5250__.RAST.CDS.1766

148. anteisoheptadecanoyl-Diacylglycerol kinase (IAHDGK), EC 2.7.1.107
   1,2-Dianteisoheptadecanoyl-sn-glycerol + ATP => ADP + H+ + 1,2-dianteisoheptadecanoyl-sn-glycerol 3-phosphate (14-methyl-hexadecanoyl, anteiso-C17)  (cytoplasm)
   Genes: Klebsiella_michiganensis_10_5250__.RAST.CDS.3748

149. anteisopentadecanoyl-Diacylglycerol kinase (IAPDGK), EC 2.7.1.107
   1,2-Dianteisopentadecanoyl-sn-glycerol + ATP => ADP + H+ + 1,2-dianteisopentadecanoyl-sn-glycerol 3-phosphate (12-methyl-tetradecanoyl, anteiso-C15)  (cytoplasm)
   Genes: Klebsiella_michiganensis_10_5250__.RAST.CDS.3748

150. isoheptadecanoyl-Diacylglycerol kinase (IHDGK), EC 2.7.1.107
   1,2-Diisoheptadecanoyl-sn-glycerol + ATP => ADP + H+ + 1,2-diisoheptadecanoyl-sn-glycerol 3-phosphate (15-methyl-hexadecanoyl, iso-C17)  (cytoplasm)
   Genes: Klebsiella_michiganensis_10_5250__.RAST.CDS.3748

151. isohexadecanoyl-Diacylglycerol kinase (IHXDGK), EC 2.7.1.107
   1,2-Diisohexadecanoyl-sn-glycerol + ATP => ADP + H+ + 1,2-diisohexadecanoyl-sn-glycerol 3-phosphate (14-methyl-pentadecanoyl, iso-C16)  (cytoplasm)
   Genes: Klebsiella_michiganensis_10_5250__.RAST.CDS.3748

152. isopentadecanoyl-Diacylglycerol kinase (IPDGK), EC 2.7.1.107
   1,2-Diisopentadecanoyl-sn-glycerol + ATP => ADP + H+ + 1,2-diisopentadecanoyl-sn-glycerol 3-phosphate (13-methyl-tetradecanoyl, iso-C15)  (cytoplasm)
   Genes: Klebsiella_michiganensis_10_5250__.RAST.CDS.3748

153. isotetradecanoyl-Diacylglycerol kinase (ITDGK), EC 2.7.1.107
   1,2-Diisotetradecanoyl-sn-glycerol + ATP => ADP + H+ + 1,2-diisotetradecanoyl-sn-glycerol 3-phosphate (12-methyl-tridecanoyl, iso-C14)  (cytoplasm)
   Genes: Klebsiella_michiganensis_10_5250__.RAST.CDS.3748

154. Lysophospholipase L1 (2-acylglycerophosphoethanolamine, n-C12:0) (LPLIPAL1E120), EC 3.1.1.5
   1-Acyl-sn-glycero-3-phosphoethanolamine (n-C12:0) + H2O => laurate + sn-Glycero-3-phosphoethanolamine + H+  (cytoplasm)
   Genes: Klebsiella_michiganensis_10_5250__.RAST.CDS.3615

155. Glycerophosphodiester phosphodiesterase (Glycerophosphoethanolamine) (GPDDA2), EC 3.1.4.46
   sn-Glycero-3-phosphoethanolamine + H2O => Ethanolamine + Glycerol 3-phosphate + H+  (cytoplasm)
   Genes: Klebsiella_michiganensis_10_5250__.RAST.CDS.3032 or Klebsiella_michiganensis_10_5250__.RAST.CDS.4455 or Klebsiella_michiganensis_10_5250__.RAST.CDS.1766

156. Lysophospholipase L1 (2-acylglycerophosphoethanolamine, n-C14:0) (LPLIPAL1E140), EC 3.1.1.5
   1-Acyl-sn-glycero-3-phosphoethanolamine (n-C14:0) + H2O => sn-Glycero-3-phosphoethanolamine + H+ + tetradecanoate (n-C14:0)  (cytoplasm)
   Genes: Klebsiella_michiganensis_10_5250__.RAST.CDS.3615

157. Lysophospholipase L1 (2-acylglycerophosphoethanolamine, n-C14:1) (LPLIPAL1E141), EC 3.1.1.5
   1-Acyl-sn-glycero-3-phosphoethanolamine (n-C14:1) + H2O => sn-Glycero-3-phosphoethanolamine + H+ + tetradecenoate (n-C14:1)  (cytoplasm)
   Genes: Klebsiella_michiganensis_10_5250__.RAST.CDS.3615

158. Lysophospholipase L1 (2-acylglycerophosphoethanolamine, n-C16:0) (LPLIPAL1E160), EC 3.1.1.5
   1-Acyl-sn-glycero-3-phosphoethanolamine (n-C16:0) + H2O => sn-Glycero-3-phosphoethanolamine + H+ + Hexadecanoate (n-C16:0)  (cytoplasm)
   Genes: Klebsiella_michiganensis_10_5250__.RAST.CDS.3615

159. Lysophospholipase L1 (2-acylglycerophosphoethanolamine, n-C16:1) (LPLIPAL1E161), EC 3.1.1.5
   1-Acyl-sn-glycero-3-phosphoethanolamine (n-C16:1) + H2O => sn-Glycero-3-phosphoethanolamine + H+ + Hexadecenoate (n-C16:1)  (cytoplasm)
   Genes: Klebsiella_michiganensis_10_5250__.RAST.CDS.3615

160. Lysophospholipase L1 (2-acylglycerophosphoethanolamine, n-C18:0) (LPLIPAL1E180), EC 3.1.1.5
   1-Acyl-sn-glycero-3-phosphoethanolamine (n-C18:0) + H2O => sn-Glycero-3-phosphoethanolamine + H+ + octadecanoate (n-C18:0)  (cytoplasm)
   Genes: Klebsiella_michiganensis_10_5250__.RAST.CDS.3615

161. Lysophospholipase L1 (2-acylglycerophosphoethanolamine, n-C18:1) (LPLIPAL1E181), EC 3.1.1.5
   1-Acyl-sn-glycero-3-phosphoethanolamine (n-C18:1) + H2O => sn-Glycero-3-phosphoethanolamine + H+ + octadecenoate (n-C18:1)  (cytoplasm)
   Genes: Klebsiella_michiganensis_10_5250__.RAST.CDS.3615

162. Lysophospholipase L1 (2-acylglycerophosphoglycerol, n-C12:0) (LPLIPAL1G120), EC 3.1.1.5
   1-Acyl-sn-glycero-3-phosphoglycerol (n-C12:0) + H2O => laurate + Glycerophosphoglycerol + H+  (cytoplasm)
   Genes: Klebsiella_michiganensis_10_5250__.RAST.CDS.3615

163. Glycerophosphodiester phosphodiesterase (Glycerophosphoglycerol) (GPDDA4), EC 3.1.4.46
   Glycerophosphoglycerol + H2O => Glycerol 3-phosphate + Glycerol + H+  (cytoplasm)
   Genes: Klebsiella_michiganensis_10_5250__.RAST.CDS.3032 or Klebsiella_michiganensis_10_5250__.RAST.CDS.4455 or Klebsiella_michiganensis_10_5250__.RAST.CDS.1766

164. Lysophospholipase L1 (2-acylglycerophosphoglycerol, n-C14:0) (LPLIPAL1G140), EC 3.1.1.5
   1-Acyl-sn-glycero-3-phosphoglycerol (n-C14:0) + H2O => Glycerophosphoglycerol + H+ + tetradecanoate (n-C14:0)  (cytoplasm)
   Genes: Klebsiella_michiganensis_10_5250__.RAST.CDS.3615

165. Lysophospholipase L1 (2-acylglycerophosphoglycerol, n-C14:1) (LPLIPAL1G141), EC 3.1.1.5
   1-Acyl-sn-glycero-3-phosphoglycerol (n-C14:1) + H2O => Glycerophosphoglycerol + H+ + tetradecenoate (n-C14:1)  (cytoplasm)
   Genes: Klebsiella_michiganensis_10_5250__.RAST.CDS.3615

166. Lysophospholipase L1 (2-acylglycerophosphoglycerol, n-C16:0) (LPLIPAL1G160), EC 3.1.1.5
   1-Acyl-sn-glycero-3-phosphoglycerol (n-C16:0) + H2O => Glycerophosphoglycerol + H+ + Hexadecanoate (n-C16:0)  (cytoplasm)
   Genes: Klebsiella_michiganensis_10_5250__.RAST.CDS.3615

167. Lysophospholipase L1 (2-acylglycerophosphoglycerol, n-C16:1) (LPLIPAL1G161), EC 3.1.1.5
   1-Acyl-sn-glycero-3-phosphoglycerol (n-C16:1) + H2O => Glycerophosphoglycerol + H+ + Hexadecenoate (n-C16:1)  (cytoplasm)
   Genes: Klebsiella_michiganensis_10_5250__.RAST.CDS.3615

168. Lysophospholipase L1 (2-acylglycerophosphoglycerol, n-C18:0) (LPLIPAL1G180), EC 3.1.1.5
   1-Acyl-sn-glycero-3-phosphoglycerol (n-C18:0) + H2O => Glycerophosphoglycerol + H+ + octadecanoate (n-C18:0)  (cytoplasm)
   Genes: Klebsiella_michiganensis_10_5250__.RAST.CDS.3615

169. Lysophospholipase L1 (2-acylglycerophosphoglycerol, n-C18:1) (LPLIPAL1G181), EC 3.1.1.5
   1-Acyl-sn-glycero-3-phosphoglycerol (n-C18:1) + H2O => Glycerophosphoglycerol + H+ + octadecenoate (n-C18:1)  (cytoplasm)
   Genes: Klebsiella_michiganensis_10_5250__.RAST.CDS.3615

170. Lysophospholipase L2 (2-acylglycerophosphotidate, n-C12:0) (LPLIPAL2A120), EC 3.1.1.5
   2-dodecanoyl-sn-glycerol 3-phosphate + H2O => laurate + Glycerol 3-phosphate + 2 H+  (cytoplasm)
   Genes: Klebsiella_michiganensis_10_5250__.RAST.CDS.3615

171. Lysophospholipase L2 (2-acylglycerophosphotidate, n-C14:0) (LPLIPAL2A140), EC 3.1.1.5
   2-tetradecanoyl-sn-glycerol 3-phosphate + H2O => Glycerol 3-phosphate + 2 H+ + tetradecanoate (n-C14:0)  (cytoplasm)
   Genes: Klebsiella_michiganensis_10_5250__.RAST.CDS.3615

172. Lysophospholipase L2 (2-acylglycerophosphotidate, n-C14:1) (LPLIPAL2A141), EC 3.1.1.5
   2-tetradec-7-enoyl-sn-glycerol 3-phosphate + H2O => Glycerol 3-phosphate + 2 H+ + tetradecenoate (n-C14:1)  (cytoplasm)
   Genes: Klebsiella_michiganensis_10_5250__.RAST.CDS.3615

173. Lysophospholipase L2 (2-acylglycerophosphotidate, n-C16:0) (LPLIPAL2A160), EC 3.1.1.5
   2-hexadecanoyl-sn-glycerol 3-phosphate + H2O => Glycerol 3-phosphate + 2 H+ + Hexadecanoate (n-C16:0)  (cytoplasm)
   Genes: Klebsiella_michiganensis_10_5250__.RAST.CDS.3615

174. Lysophospholipase L2 (2-acylglycerophosphotidate, n-C16:1) (LPLIPAL2A161), EC 3.1.1.5
   2-hexadec-9-enoyl-sn-glycerol 3-phosphate + H2O => Glycerol 3-phosphate + 2 H+ + Hexadecenoate (n-C16:1)  (cytoplasm)
   Genes: Klebsiella_michiganensis_10_5250__.RAST.CDS.3615

175. Lysophospholipase L2 (2-acylglycerophosphotidate, n-C18:0) (LPLIPAL2A180), EC 3.1.1.5
   2-octadecanoyl-sn-glycerol 3-phosphate + H2O => Glycerol 3-phosphate + 2 H+ + octadecanoate (n-C18:0)  (cytoplasm)
   Genes: Klebsiella_michiganensis_10_5250__.RAST.CDS.3615

176. Lysophospholipase L2 (2-acylglycerophosphotidate, n-C18:1) (LPLIPAL2A181), EC 3.1.1.5
   2-octadec-11-enoyl-sn-glycerol 3-phosphate + H2O => Glycerol 3-phosphate + 2 H+ + octadecenoate (n-C18:1)  (cytoplasm)
   Genes: Klebsiella_michiganensis_10_5250__.RAST.CDS.3615

177. Lysophospholipase L2 (2-acylglycerophosphoethanolamine, n-C12:0) (LPLIPAL2E120), EC 3.1.1.5
   2-Acyl-sn-glycero-3-phosphoethanolamine (n-C12:0) + H2O => laurate + sn-Glycero-3-phosphoethanolamine + H+  (cytoplasm)
   Genes: Klebsiella_michiganensis_10_5250__.RAST.CDS.3615

178. Lysophospholipase L2 (2-acylglycerophosphoethanolamine, n-C14:0) (LPLIPAL2E140), EC 3.1.1.5
   2-Acyl-sn-glycero-3-phosphoethanolamine (n-C14:0) + H2O => sn-Glycero-3-phosphoethanolamine + H+ + tetradecanoate (n-C14:0)  (cytoplasm)
   Genes: Klebsiella_michiganensis_10_5250__.RAST.CDS.3615

179. Lysophospholipase L2 (2-acylglycerophosphoethanolamine, n-C14:1) (LPLIPAL2E141), EC 3.1.1.5
   2-Acyl-sn-glycero-3-phosphoethanolamine (n-C14:1) + H2O => sn-Glycero-3-phosphoethanolamine + H+ + tetradecenoate (n-C14:1)  (cytoplasm)
   Genes: Klebsiella_michiganensis_10_5250__.RAST.CDS.3615

180. Lysophospholipase L2 (2-acylglycerophosphoethanolamine, n-C16:0) (LPLIPAL2E160), EC 3.1.1.5
   2-Acyl-sn-glycero-3-phosphoethanolamine (n-C16:0) + H2O => sn-Glycero-3-phosphoethanolamine + H+ + Hexadecanoate (n-C16:0)  (cytoplasm)
   Genes: Klebsiella_michiganensis_10_5250__.RAST.CDS.3615

181. Lysophospholipase L2 (2-acylglycerophosphoethanolamine, n-C16:1) (LPLIPAL2E161), EC 3.1.1.5
   2-Acyl-sn-glycero-3-phosphoethanolamine (n-C16:1) + H2O => sn-Glycero-3-phosphoethanolamine + H+ + Hexadecenoate (n-C16:1)  (cytoplasm)
   Genes: Klebsiella_michiganensis_10_5250__.RAST.CDS.3615

182. Lysophospholipase L2 (2-acylglycerophosphoethanolamine, n-C18:0) (LPLIPAL2E180), EC 3.1.1.5
   2-Acyl-sn-glycero-3-phosphoethanolamine (n-C18:0) + H2O => sn-Glycero-3-phosphoethanolamine + H+ + octadecanoate (n-C18:0)  (cytoplasm)
   Genes: Klebsiella_michiganensis_10_5250__.RAST.CDS.3615

183. Lysophospholipase L2 (2-acylglycerophosphoethanolamine, n-C18:1) (LPLIPAL2E181), EC 3.1.1.5
   2-Acyl-sn-glycero-3-phosphoethanolamine (n-C18:1) + H2O => sn-Glycero-3-phosphoethanolamine + H+ + octadecenoate (n-C18:1)  (cytoplasm)
   Genes: Klebsiella_michiganensis_10_5250__.RAST.CDS.3615

184. Lysophospholipase L2 (2-acylglycerophosphoglycerol, n-C12:0) (LPLIPAL2G120), EC 3.1.1.5
   2-Acyl-sn-glycero-3-phosphoglycerol (n-C12:0) + H2O => laurate + Glycerophosphoglycerol + H+  (cytoplasm)
   Genes: Klebsiella_michiganensis_10_5250__.RAST.CDS.3615

185. Lysophospholipase L2 (2-acylglycerophosphoglycerol, n-C14:0) (LPLIPAL2G140), EC 3.1.1.5
   2-Acyl-sn-glycero-3-phosphoglycerol (n-C14:0) + H2O => Glycerophosphoglycerol + H+ + tetradecanoate (n-C14:0)  (cytoplasm)
   Genes: Klebsiella_michiganensis_10_5250__.RAST.CDS.3615

186. Lysophospholipase L2 (2-acylglycerophosphoglycerol, n-C14:1) (LPLIPAL2G141), EC 3.1.1.5
   2-Acyl-sn-glycero-3-phosphoglycerol (n-C14:1) + H2O => Glycerophosphoglycerol + H+ + tetradecenoate (n-C14:1)  (cytoplasm)
   Genes: Klebsiella_michiganensis_10_5250__.RAST.CDS.3615

187. Lysophospholipase L2 (2-acylglycerophosphoglycerol, n-C16:0) (LPLIPAL2G160), EC 3.1.1.5
   2-Acyl-sn-glycero-3-phosphoglycerol (n-C16:0) + H2O => Glycerophosphoglycerol + H+ + Hexadecanoate (n-C16:0)  (cytoplasm)
   Genes: Klebsiella_michiganensis_10_5250__.RAST.CDS.3615

188. Lysophospholipase L2 (2-acylglycerophosphoglycerol, n-C16:1) (LPLIPAL2G161), EC 3.1.1.5
   2-Acyl-sn-glycero-3-phosphoglycerol (n-C16:1) + H2O => Glycerophosphoglycerol + H+ + Hexadecenoate (n-C16:1)  (cytoplasm)
   Genes: Klebsiella_michiganensis_10_5250__.RAST.CDS.3615

189. Lysophospholipase L2 (2-acylglycerophosphoglycerol, n-C18:0) (LPLIPAL2G180), EC 3.1.1.5
   2-Acyl-sn-glycero-3-phosphoglycerol (n-C18:0) + H2O => Glycerophosphoglycerol + H+ + octadecanoate (n-C18:0)  (cytoplasm)
   Genes: Klebsiella_michiganensis_10_5250__.RAST.CDS.3615

190. Lysophospholipase L2 (2-acylglycerophosphoglycerol, n-C18:1) (LPLIPAL2G181), EC 3.1.1.5
   2-Acyl-sn-glycero-3-phosphoglycerol (n-C18:1) + H2O => Glycerophosphoglycerol + H+ + octadecenoate (n-C18:1)  (cytoplasm)
   Genes: Klebsiella_michiganensis_10_5250__.RAST.CDS.3615